# Coenzyme metabolism > chlorophyll metabolism > chlorophyll biosynthesis > chlorophyll synthase (CHLG)

Organism: Beta vulgaris
Source: MapMan bin assignment (PLAZA 5.0)

Genes assigned to this bin (1):
- EL10Ac5g12540

Identifier: 7.13.1.5
Parent bin: Coenzyme metabolism > chlorophyll metabolism > chlorophyll biosynthesis
